A KEGG organism pathway
Organism: Comamonas sp. B21-038 (Prokaryotes > Bacteria > Betaproteobacteria > Comamonas)
The steps and any description are KEGG's general ones. This genome's genes are matched to them by orthology.
Only part of this genome's gene assignments is listed here.

## Genes
rplA (MJ205_21820): large subunit ribosomal protein L1 [K02863]
rplJ (MJ205_21825): large subunit ribosomal protein L10 [K02864]
rplK (MJ205_21815): large subunit ribosomal protein L11 [K02867]
rplN (MJ205_22925): large subunit ribosomal protein L14 [K02874]
rplO (MJ205_22970): large subunit ribosomal protein L15 [K02876]
rplP (MJ205_21590): large subunit ribosomal protein L16 [K02878]
rplQ (MJ205_23005): large subunit ribosomal protein L17 [K02879]
rplR (MJ205_22955): large subunit ribosomal protein L18 [K02881]
rplB (MJ205_21570): large subunit ribosomal protein L2 [K02886]
rplT (MJ205_03595): large subunit ribosomal protein L20 [K02887]
rplU (MJ205_01075): large subunit ribosomal protein L21 [K02888]
rplV (MJ205_21580): large subunit ribosomal protein L22 [K02890]
rplW (MJ205_21565): large subunit ribosomal protein L23 [K02892]
rplX (MJ205_22930): large subunit ribosomal protein L24 [K02895]
rpmA (MJ205_01080): large subunit ribosomal protein L27 [K02899]
rpmB (MJ205_01620): large subunit ribosomal protein L28 [K02902]
rpmC (MJ205_21595): large subunit ribosomal protein L29 [K02904]
rplC (MJ205_21555): large subunit ribosomal protein L3 [K02906]
rpmD (MJ205_22965): large subunit ribosomal protein L30 [K02907]
rpmF (MJ205_02050): large subunit ribosomal protein L32 [K02911]
rpmG (MJ205_01615): large subunit ribosomal protein L33 [K02913]
rpmH (MJ205_19290): large subunit ribosomal protein L34 [K02914]
rpmI (MJ205_03590): large subunit ribosomal protein L35 [K02916]
ykgO (MJ205_03925): large subunit ribosomal protein L36 [K02919]
rpmJ (MJ205_22980): large subunit ribosomal protein L36 [K02919]
rplE (MJ205_22935): large subunit ribosomal protein L5 [K02931]
rplL (MJ205_21830): large subunit ribosomal protein L7/L12 [K02935]
rplI (MJ205_14815): large subunit ribosomal protein L9 [K02939]
rpsA (MJ205_04720): small subunit ribosomal protein S1 [K02945]
rpsK (MJ205_22990): small subunit ribosomal protein S11 [K02948]
rpsL (MJ205_21530): small subunit ribosomal protein S12 [K02950]
rpsM (MJ205_22985): small subunit ribosomal protein S13 [K02952]
rpsN (MJ205_22940): small subunit ribosomal protein S14 [K02954]
rpsO (MJ205_03965): small subunit ribosomal protein S15 [K02956]
rpsP (MJ205_01770): small subunit ribosomal protein S16 [K02959]
rpsQ (MJ205_21600): small subunit ribosomal protein S17 [K02961]
rpsR (MJ205_14820): small subunit ribosomal protein S18 [K02963]
rpsS (MJ205_21575): small subunit ribosomal protein S19 [K02965]
rpsB (MJ205_05775): small subunit ribosomal protein S2 [K02967]
rpsU (MJ205_04230): small subunit ribosomal protein S21 [K02970]
rpsC (MJ205_21585): small subunit ribosomal protein S3 [K02982]
rpsD (MJ205_22995): small subunit ribosomal protein S4 [K02986]
rpsE (MJ205_22960): small subunit ribosomal protein S5 [K02988]
rpsF (MJ205_14830): small subunit ribosomal protein S6 [K02990]
rpsG (MJ205_21535): small subunit ribosomal protein S7 [K02992]
rpsH (MJ205_22945): small subunit ribosomal protein S8 [K02994]
rpsI (MJ205_16710): small subunit ribosomal protein S9 [K02996]

Name of this pathway: Ribosome - Comamonas sp. B21-038
KEGG pathway comb03010
Class: Genetic Information Processing > Translation
